L-tryptophan biosynthesis in Streptomyces coelicoflavus

Class: Amino-acid biosynthesis. Proteins placed by automatic annotation (unreviewed entries).

Sub-pathway: L-tryptophan from chorismate
Step 1 of 5: anthranilate synthase (EC 4.1.3.27). Genes: trpE (G3I46_18790, A0A6N9UQP9)
  chorismate + L-glutamine = anthranilate + pyruvate + L-glutamate + H(+) [RHEA:21732]
Step 2 of 5: anthranilate phosphoribosyltransferase (EC 2.4.2.18). Genes: trpD (G3I46_14660, A0A6N9UJ80), trpD (G3I46_39025, A0A6N9V1L6)
  N-(5-phospho-beta-D-ribosyl)anthranilate + diphosphate = 5-phospho-alpha-D-ribose 1-diphosphate + anthranilate [RHEA:11768]
Step 3 of 5: phosphoribosylanthranilate isomerase (EC 5.3.1.24); 1-(5-phosphoribosyl)-5-[(5-phosphoribosylamino)methylideneamino]imidazole-4-carboxamide isomerase (EC 5.3.1.16). Genes: priA (G3I46_18825, A0A6N9UQK2)
  N-(5-phospho-beta-D-ribosyl)anthranilate = 1-(2-carboxyphenylamino)-1-deoxy-D-ribulose 5-phosphate [RHEA:21540]
  1-(5-phospho-beta-D-ribosyl)-5-[(5-phospho-beta-D-ribosylamino)methylideneamino]imidazole-4-carboxamide = 5-[(5-phospho-1-deoxy-D-ribulos-1-ylimino)methylamino]-1-(5-phospho-beta-D-ribosyl)imidazole-4-carboxamide [RHEA:15469]
Step 4 of 5: indole-3-glycerol-phosphate synthase (EC 4.1.1.48). Genes: trpC (G3I46_14665, A0A6N9UMK5), trpC (G3I46_23555, A0A6N9UT32)
  1-(2-carboxyphenylamino)-1-deoxy-D-ribulose 5-phosphate + H(+) = (1S,2R)-1-C-(indol-3-yl)glycerol 3-phosphate + CO2 + H2O [RHEA:23476]
Step 5 of 5: tryptophan synthase (EC 4.2.1.20). Genes: trpB (G3I46_23565, A0A6N9UP21), trpA (G3I46_23570, A0A6N9US91)
  (1S,2R)-1-C-(indol-3-yl)glycerol 3-phosphate + L-serine = D-glyceraldehyde 3-phosphate + L-tryptophan + H2O [RHEA:10532]
